BGIOSGA009392 targets (part 7 of 8)
Oryza sativa Indica Group, PlantRegMap

Method: promoter scan with the factor's binding motif, no further support

Genes with the motif in their promoter, continued:
BGIOSGA029242, BGIOSGA029243, BGIOSGA029247, BGIOSGA029250, BGIOSGA029256, BGIOSGA029258, BGIOSGA029259, BGIOSGA029262, BGIOSGA029270, BGIOSGA029271, BGIOSGA029273, BGIOSGA029275, BGIOSGA029279, BGIOSGA029281, BGIOSGA029282, BGIOSGA029284, BGIOSGA029285, BGIOSGA029287, BGIOSGA029288, BGIOSGA029290, BGIOSGA029292, BGIOSGA029293, BGIOSGA029295, BGIOSGA029298, BGIOSGA029300,
BGIOSGA029302, BGIOSGA029303, BGIOSGA029306, BGIOSGA029308, BGIOSGA029310, BGIOSGA029311, BGIOSGA029318, BGIOSGA029319, BGIOSGA029322, BGIOSGA029327, BGIOSGA029332, BGIOSGA029340, BGIOSGA029341, BGIOSGA029342, BGIOSGA029345, BGIOSGA029347, BGIOSGA029348, BGIOSGA029350, BGIOSGA029351, BGIOSGA029353, BGIOSGA029355, BGIOSGA029356, BGIOSGA029357, BGIOSGA029359, BGIOSGA029361,
BGIOSGA029362, BGIOSGA029367, BGIOSGA029368, BGIOSGA029370, BGIOSGA029371, BGIOSGA029373, BGIOSGA029374, BGIOSGA029377, BGIOSGA029378, BGIOSGA029379, BGIOSGA029380, BGIOSGA029381, BGIOSGA029383, BGIOSGA029384, BGIOSGA029385, BGIOSGA029388, BGIOSGA029389, BGIOSGA029390, BGIOSGA029392, BGIOSGA029395, BGIOSGA029396, BGIOSGA029397, BGIOSGA029398, BGIOSGA029399, BGIOSGA029400,
BGIOSGA029401, BGIOSGA029403, BGIOSGA029405, BGIOSGA029407, BGIOSGA029410, BGIOSGA029411, BGIOSGA029412, BGIOSGA029414, BGIOSGA029419, BGIOSGA029420, BGIOSGA029421, BGIOSGA029422, BGIOSGA029424, BGIOSGA029426, BGIOSGA029431, BGIOSGA029434, BGIOSGA029436, BGIOSGA029437, BGIOSGA029439, BGIOSGA029440, BGIOSGA029441, BGIOSGA029442, BGIOSGA029443, BGIOSGA029444, BGIOSGA029450,
BGIOSGA029453, BGIOSGA029454, BGIOSGA029455, BGIOSGA029458, BGIOSGA029459, BGIOSGA029461, BGIOSGA029463, BGIOSGA029466, BGIOSGA029470, BGIOSGA029472, BGIOSGA029473, BGIOSGA029474, BGIOSGA029475, BGIOSGA029476, BGIOSGA029478, BGIOSGA029479, BGIOSGA029480, BGIOSGA029484, BGIOSGA029486, BGIOSGA029487, BGIOSGA029488, BGIOSGA029490, BGIOSGA029493, BGIOSGA029494, BGIOSGA029495,
BGIOSGA029496, BGIOSGA029497, BGIOSGA029499, BGIOSGA029500, BGIOSGA029503, BGIOSGA029504, BGIOSGA029507, BGIOSGA029513, BGIOSGA029514, BGIOSGA029515, BGIOSGA029517, BGIOSGA029518, BGIOSGA029519, BGIOSGA029520, BGIOSGA029524, BGIOSGA029525, BGIOSGA029527, BGIOSGA029528, BGIOSGA029530, BGIOSGA029532, BGIOSGA029534, BGIOSGA029536, BGIOSGA029537, BGIOSGA029539, BGIOSGA029540,
BGIOSGA029541, BGIOSGA029542, BGIOSGA029548, BGIOSGA029549, BGIOSGA029551, BGIOSGA029553, BGIOSGA029555, BGIOSGA029557, BGIOSGA029559, BGIOSGA029562, BGIOSGA029564, BGIOSGA029565, BGIOSGA029567, BGIOSGA029571, BGIOSGA029573, BGIOSGA029575, BGIOSGA029577, BGIOSGA029581, BGIOSGA029582, BGIOSGA029583, BGIOSGA029584, BGIOSGA029587, BGIOSGA029588, BGIOSGA029590, BGIOSGA029591,
BGIOSGA029592, BGIOSGA029598, BGIOSGA029605, BGIOSGA029606, BGIOSGA029607, BGIOSGA029608, BGIOSGA029609, BGIOSGA029613, BGIOSGA029618, BGIOSGA029619, BGIOSGA029622, BGIOSGA029623, BGIOSGA029627, BGIOSGA029628, BGIOSGA029631, BGIOSGA029636, BGIOSGA029640, BGIOSGA029643, BGIOSGA029644, BGIOSGA029657, BGIOSGA029658, BGIOSGA029659, BGIOSGA029660, BGIOSGA029662, BGIOSGA029665,
BGIOSGA029666, BGIOSGA029672, BGIOSGA029673, BGIOSGA029674, BGIOSGA029676, BGIOSGA029678, BGIOSGA029679, BGIOSGA029680, BGIOSGA029685, BGIOSGA029689, BGIOSGA029690, BGIOSGA029691, BGIOSGA029693, BGIOSGA029694, BGIOSGA029695, BGIOSGA029696, BGIOSGA029697, BGIOSGA029699, BGIOSGA029701, BGIOSGA029706, BGIOSGA029710, BGIOSGA029713, BGIOSGA029714, BGIOSGA029715, BGIOSGA029720,
BGIOSGA029726, BGIOSGA029727, BGIOSGA029733, BGIOSGA029734, BGIOSGA029742, BGIOSGA029743, BGIOSGA029744, BGIOSGA029745, BGIOSGA029749, BGIOSGA029750, BGIOSGA029753, BGIOSGA029755, BGIOSGA029757, BGIOSGA029758, BGIOSGA029759, BGIOSGA029761, BGIOSGA029762, BGIOSGA029764, BGIOSGA029765, BGIOSGA029766, BGIOSGA029767, BGIOSGA029768, BGIOSGA029769, BGIOSGA029770, BGIOSGA029773,
BGIOSGA029774, BGIOSGA029775, BGIOSGA029777, BGIOSGA029778, BGIOSGA029779, BGIOSGA029780, BGIOSGA029782, BGIOSGA029792, BGIOSGA029793, BGIOSGA029796, BGIOSGA029797, BGIOSGA029800, BGIOSGA029801, BGIOSGA029803, BGIOSGA029805, BGIOSGA029806, BGIOSGA029808, BGIOSGA029811, BGIOSGA029813, BGIOSGA029814, BGIOSGA029816, BGIOSGA029818, BGIOSGA029819, BGIOSGA029821, BGIOSGA029822,
BGIOSGA029824, BGIOSGA029830, BGIOSGA029831, BGIOSGA029840, BGIOSGA029842, BGIOSGA029851, BGIOSGA029852, BGIOSGA029853, BGIOSGA029854, BGIOSGA029855, BGIOSGA029857, BGIOSGA029858, BGIOSGA029865, BGIOSGA029867, BGIOSGA029868, BGIOSGA029869, BGIOSGA029870, BGIOSGA029871, BGIOSGA029872, BGIOSGA029873, BGIOSGA029874, BGIOSGA029876, BGIOSGA029877, BGIOSGA029878, BGIOSGA029880,
BGIOSGA029881, BGIOSGA029883, BGIOSGA029884, BGIOSGA029893, BGIOSGA029896, BGIOSGA029902, BGIOSGA029904, BGIOSGA029906, BGIOSGA029916, BGIOSGA029919, BGIOSGA029920, BGIOSGA029922, BGIOSGA029930, BGIOSGA029933, BGIOSGA029934, BGIOSGA029938, BGIOSGA029939, BGIOSGA029940, BGIOSGA029942, BGIOSGA029955, BGIOSGA029957, BGIOSGA029961, BGIOSGA029973, BGIOSGA029977, BGIOSGA029981,
BGIOSGA029983, BGIOSGA029984, BGIOSGA029985, BGIOSGA029990, BGIOSGA029994, BGIOSGA029995, BGIOSGA029999, BGIOSGA030000, BGIOSGA030001, BGIOSGA030005, BGIOSGA030007, BGIOSGA030011, BGIOSGA030012, BGIOSGA030014, BGIOSGA030020, BGIOSGA030024, BGIOSGA030025, BGIOSGA030028, BGIOSGA030036, BGIOSGA030037, BGIOSGA030041, BGIOSGA030042, BGIOSGA030047, BGIOSGA030050, BGIOSGA030055,
BGIOSGA030063, BGIOSGA030064, BGIOSGA030065, BGIOSGA030066, BGIOSGA030067, BGIOSGA030070, BGIOSGA030071, BGIOSGA030072, BGIOSGA030074, BGIOSGA030078, BGIOSGA030083, BGIOSGA030085, BGIOSGA030086, BGIOSGA030089, BGIOSGA030100, BGIOSGA030106, BGIOSGA030111, BGIOSGA030119, BGIOSGA030125, BGIOSGA030126, BGIOSGA030129, BGIOSGA030131, BGIOSGA030132, BGIOSGA030133, BGIOSGA030139,
BGIOSGA030140, BGIOSGA030149, BGIOSGA030155, BGIOSGA030159, BGIOSGA030163, BGIOSGA030167, BGIOSGA030170, BGIOSGA030172, BGIOSGA030173, BGIOSGA030174, BGIOSGA030175, BGIOSGA030177, BGIOSGA030182, BGIOSGA030185, BGIOSGA030188, BGIOSGA030191, BGIOSGA030192, BGIOSGA030194, BGIOSGA030200, BGIOSGA030202, BGIOSGA030205, BGIOSGA030210, BGIOSGA030213, BGIOSGA030216, BGIOSGA030217,
BGIOSGA030221, BGIOSGA030222, BGIOSGA030226, BGIOSGA030233, BGIOSGA030235, BGIOSGA030238, BGIOSGA030239, BGIOSGA030240, BGIOSGA030242, BGIOSGA030248, BGIOSGA030249, BGIOSGA030250, BGIOSGA030251, BGIOSGA030255, BGIOSGA030256, BGIOSGA030257, BGIOSGA030258, BGIOSGA030259, BGIOSGA030261, BGIOSGA030263, BGIOSGA030267, BGIOSGA030280, BGIOSGA030281, BGIOSGA030286, BGIOSGA030289,
BGIOSGA030291, BGIOSGA030293, BGIOSGA030297, BGIOSGA030302, BGIOSGA030303, BGIOSGA030304, BGIOSGA030305, BGIOSGA030315, BGIOSGA030317, BGIOSGA030318, BGIOSGA030321, BGIOSGA030328, BGIOSGA030330, BGIOSGA030333, BGIOSGA030335, BGIOSGA030347, BGIOSGA030354, BGIOSGA030356, BGIOSGA030357, BGIOSGA030359, BGIOSGA030362, BGIOSGA030365, BGIOSGA030366, BGIOSGA030368, BGIOSGA030372,
BGIOSGA030378, BGIOSGA030379, BGIOSGA030385, BGIOSGA030386, BGIOSGA030389, BGIOSGA030390, BGIOSGA030391, BGIOSGA030392, BGIOSGA030398, BGIOSGA030402, BGIOSGA030403, BGIOSGA030407, BGIOSGA030411, BGIOSGA030414, BGIOSGA030416, BGIOSGA030417, BGIOSGA030419, BGIOSGA030424, BGIOSGA030429, BGIOSGA030430, BGIOSGA030431, BGIOSGA030432, BGIOSGA030434, BGIOSGA030435, BGIOSGA030436,
BGIOSGA030438, BGIOSGA030439, BGIOSGA030441, BGIOSGA030445, BGIOSGA030453, BGIOSGA030455, BGIOSGA030458, BGIOSGA030461, BGIOSGA030465, BGIOSGA030466, BGIOSGA030467, BGIOSGA030468, BGIOSGA030472, BGIOSGA030476, BGIOSGA030484, BGIOSGA030489, BGIOSGA030494, BGIOSGA030495, BGIOSGA030496, BGIOSGA030506, BGIOSGA030508, BGIOSGA030513, BGIOSGA030514, BGIOSGA030515, BGIOSGA030517,
BGIOSGA030518, BGIOSGA030520, BGIOSGA030523, BGIOSGA030525, BGIOSGA030526, BGIOSGA030527, BGIOSGA030529, BGIOSGA030532, BGIOSGA030533, BGIOSGA030534, BGIOSGA030541, BGIOSGA030542, BGIOSGA030543, BGIOSGA030544, BGIOSGA030545, BGIOSGA030546, BGIOSGA030547, BGIOSGA030550, BGIOSGA030552, BGIOSGA030553, BGIOSGA030554, BGIOSGA030559, BGIOSGA030561, BGIOSGA030568, BGIOSGA030584,
BGIOSGA030587, BGIOSGA030588, BGIOSGA030589, BGIOSGA030590, BGIOSGA030593, BGIOSGA030594, BGIOSGA030596, BGIOSGA030598, BGIOSGA030600, BGIOSGA030602, BGIOSGA030603, BGIOSGA030605, BGIOSGA030609, BGIOSGA030610, BGIOSGA030614, BGIOSGA030615, BGIOSGA030617, BGIOSGA030618, BGIOSGA030620, BGIOSGA030621, BGIOSGA030624, BGIOSGA030626, BGIOSGA030628, BGIOSGA030630, BGIOSGA030631,
BGIOSGA030632, BGIOSGA030634, BGIOSGA030636, BGIOSGA030640, BGIOSGA030641, BGIOSGA030643, BGIOSGA030644, BGIOSGA030645, BGIOSGA030646, BGIOSGA030649, BGIOSGA030652, BGIOSGA030654, BGIOSGA030655, BGIOSGA030658, BGIOSGA030659, BGIOSGA030660, BGIOSGA030664, BGIOSGA030665, BGIOSGA030667, BGIOSGA030668, BGIOSGA030669, BGIOSGA030670, BGIOSGA030675, BGIOSGA030677, BGIOSGA030679,
BGIOSGA030680, BGIOSGA030681, BGIOSGA030685, BGIOSGA030689, BGIOSGA030690, BGIOSGA030692, BGIOSGA030697, BGIOSGA030699, BGIOSGA030700, BGIOSGA030701, BGIOSGA030704, BGIOSGA030706, BGIOSGA030707, BGIOSGA030709, BGIOSGA030710, BGIOSGA030715, BGIOSGA030716, BGIOSGA030717, BGIOSGA030718, BGIOSGA030720, BGIOSGA030721, BGIOSGA030722, BGIOSGA030726, BGIOSGA030729, BGIOSGA030732,
BGIOSGA030734, BGIOSGA030736, BGIOSGA030738, BGIOSGA030739, BGIOSGA030741, BGIOSGA030742, BGIOSGA030745, BGIOSGA030747, BGIOSGA030749, BGIOSGA030750, BGIOSGA030754, BGIOSGA030757, BGIOSGA030758, BGIOSGA030759, BGIOSGA030764, BGIOSGA030767, BGIOSGA030768, BGIOSGA030770, BGIOSGA030772, BGIOSGA030776, BGIOSGA030779, BGIOSGA030780, BGIOSGA030782, BGIOSGA030783, BGIOSGA030784,
BGIOSGA030785, BGIOSGA030790, BGIOSGA030794, BGIOSGA030795, BGIOSGA030796, BGIOSGA030800, BGIOSGA030801, BGIOSGA030802, BGIOSGA030803, BGIOSGA030804, BGIOSGA030806, BGIOSGA030807, BGIOSGA030809, BGIOSGA030810, BGIOSGA030811, BGIOSGA030814, BGIOSGA030816, BGIOSGA030818, BGIOSGA030822, BGIOSGA030823, BGIOSGA030827, BGIOSGA030830, BGIOSGA030831, BGIOSGA030833, BGIOSGA030835,
BGIOSGA030837, BGIOSGA030838, BGIOSGA030839, BGIOSGA030841, BGIOSGA030843, BGIOSGA030844, BGIOSGA030847, BGIOSGA030848, BGIOSGA030849, BGIOSGA030851, BGIOSGA030852, BGIOSGA030853, BGIOSGA030854, BGIOSGA030860, BGIOSGA030862, BGIOSGA030863, BGIOSGA030864, BGIOSGA030865, BGIOSGA030867, BGIOSGA030869, BGIOSGA030870, BGIOSGA030871, BGIOSGA030872, BGIOSGA030878, BGIOSGA030880,
BGIOSGA030881, BGIOSGA030882, BGIOSGA030883, BGIOSGA030884, BGIOSGA030888, BGIOSGA030890, BGIOSGA030893, BGIOSGA030894, BGIOSGA030895, BGIOSGA030898, BGIOSGA030899, BGIOSGA030901, BGIOSGA030907, BGIOSGA030909, BGIOSGA030915, BGIOSGA030921, BGIOSGA030924, BGIOSGA030925, BGIOSGA030926, BGIOSGA030929, BGIOSGA030932, BGIOSGA030934, BGIOSGA030937, BGIOSGA030939, BGIOSGA030940,
BGIOSGA030941, BGIOSGA030944, BGIOSGA030947, BGIOSGA030950, BGIOSGA030955, BGIOSGA030958, BGIOSGA030959, BGIOSGA030961, BGIOSGA030964, BGIOSGA030965, BGIOSGA030966, BGIOSGA030969, BGIOSGA030970, BGIOSGA030971, BGIOSGA030972, BGIOSGA030973, BGIOSGA030974, BGIOSGA030975, BGIOSGA030976, BGIOSGA030978, BGIOSGA030979, BGIOSGA030982, BGIOSGA030983, BGIOSGA030996, BGIOSGA030999,
BGIOSGA031001, BGIOSGA031003, BGIOSGA031004, BGIOSGA031005, BGIOSGA031008, BGIOSGA031009, BGIOSGA031010, BGIOSGA031013, BGIOSGA031014, BGIOSGA031015, BGIOSGA031019, BGIOSGA031022, BGIOSGA031024, BGIOSGA031025, BGIOSGA031027, BGIOSGA031028, BGIOSGA031029, BGIOSGA031030, BGIOSGA031031, BGIOSGA031034, BGIOSGA031035, BGIOSGA031036, BGIOSGA031038, BGIOSGA031042, BGIOSGA031043,
BGIOSGA031044, BGIOSGA031047, BGIOSGA031048, BGIOSGA031049, BGIOSGA031050, BGIOSGA031053, BGIOSGA031054, BGIOSGA031055, BGIOSGA031057, BGIOSGA031058, BGIOSGA031059, BGIOSGA031060, BGIOSGA031064, BGIOSGA031066, BGIOSGA031067, BGIOSGA031072, BGIOSGA031074, BGIOSGA031077, BGIOSGA031078, BGIOSGA031081, BGIOSGA031082, BGIOSGA031083, BGIOSGA031086, BGIOSGA031087, BGIOSGA031088,
BGIOSGA031090, BGIOSGA031091, BGIOSGA031093, BGIOSGA031095, BGIOSGA031096, BGIOSGA031097, BGIOSGA031100, BGIOSGA031102, BGIOSGA031105, BGIOSGA031106, BGIOSGA031107, BGIOSGA031108, BGIOSGA031109, BGIOSGA031113, BGIOSGA031118, BGIOSGA031120, BGIOSGA031122, BGIOSGA031124, BGIOSGA031125, BGIOSGA031127, BGIOSGA031128, BGIOSGA031130, BGIOSGA031132, BGIOSGA031133, BGIOSGA031135,
BGIOSGA031136, BGIOSGA031141, BGIOSGA031142, BGIOSGA031143, BGIOSGA031145, BGIOSGA031151, BGIOSGA031152, BGIOSGA031153, BGIOSGA031155, BGIOSGA031156, BGIOSGA031157, BGIOSGA031158, BGIOSGA031162, BGIOSGA031163, BGIOSGA031168, BGIOSGA031169, BGIOSGA031170, BGIOSGA031172, BGIOSGA031173, BGIOSGA031174, BGIOSGA031175, BGIOSGA031176, BGIOSGA031177, BGIOSGA031178, BGIOSGA031181,
BGIOSGA031182, BGIOSGA031183, BGIOSGA031184, BGIOSGA031186, BGIOSGA031187, BGIOSGA031189, BGIOSGA031196, BGIOSGA031204, BGIOSGA031206, BGIOSGA031207, BGIOSGA031208, BGIOSGA031209, BGIOSGA031210, BGIOSGA031214, BGIOSGA031215, BGIOSGA031221, BGIOSGA031222, BGIOSGA031227, BGIOSGA031233, BGIOSGA031234, BGIOSGA031239, BGIOSGA031241, BGIOSGA031243, BGIOSGA031244, BGIOSGA031245,
BGIOSGA031249, BGIOSGA031252, BGIOSGA031254, BGIOSGA031257, BGIOSGA031261, BGIOSGA031262, BGIOSGA031263, BGIOSGA031265, BGIOSGA031266, BGIOSGA031267, BGIOSGA031268, BGIOSGA031269, BGIOSGA031270, BGIOSGA031273, BGIOSGA031277, BGIOSGA031281, BGIOSGA031282, BGIOSGA031289, BGIOSGA031290, BGIOSGA031296, BGIOSGA031297, BGIOSGA031298, BGIOSGA031299, BGIOSGA031301, BGIOSGA031305,
BGIOSGA031308, BGIOSGA031309, BGIOSGA031317, BGIOSGA031318, BGIOSGA031320, BGIOSGA031322, BGIOSGA031324, BGIOSGA031327, BGIOSGA031328, BGIOSGA031331, BGIOSGA031333, BGIOSGA031334, BGIOSGA031335, BGIOSGA031337, BGIOSGA031341, BGIOSGA031343, BGIOSGA031345, BGIOSGA031347, BGIOSGA031351, BGIOSGA031354, BGIOSGA031356, BGIOSGA031363, BGIOSGA031365, BGIOSGA031367, BGIOSGA031368,
BGIOSGA031370, BGIOSGA031373, BGIOSGA031374, BGIOSGA031375, BGIOSGA031376, BGIOSGA031381, BGIOSGA031383, BGIOSGA031384, BGIOSGA031386, BGIOSGA031387, BGIOSGA031388, BGIOSGA031389, BGIOSGA031390, BGIOSGA031394, BGIOSGA031395, BGIOSGA031396, BGIOSGA031397, BGIOSGA031402, BGIOSGA031404, BGIOSGA031406, BGIOSGA031408, BGIOSGA031409, BGIOSGA031411, BGIOSGA031423, BGIOSGA031425,
BGIOSGA031426, BGIOSGA031430, BGIOSGA031431, BGIOSGA031434, BGIOSGA031436, BGIOSGA031438, BGIOSGA031439, BGIOSGA031440, BGIOSGA031443, BGIOSGA031444, BGIOSGA031445, BGIOSGA031449, BGIOSGA031450, BGIOSGA031451, BGIOSGA031457, BGIOSGA031458, BGIOSGA031459, BGIOSGA031461, BGIOSGA031473, BGIOSGA031475, BGIOSGA031476, BGIOSGA031477, BGIOSGA031480, BGIOSGA031482, BGIOSGA031483,
BGIOSGA031487, BGIOSGA031489, BGIOSGA031490, BGIOSGA031492, BGIOSGA031497, BGIOSGA031498, BGIOSGA031500, BGIOSGA031504, BGIOSGA031506, BGIOSGA031513, BGIOSGA031518, BGIOSGA031522, BGIOSGA031524, BGIOSGA031526, BGIOSGA031527, BGIOSGA031532, BGIOSGA031533, BGIOSGA031534, BGIOSGA031537, BGIOSGA031538, BGIOSGA031539, BGIOSGA031542, BGIOSGA031543, BGIOSGA031544, BGIOSGA031548,
BGIOSGA031549, BGIOSGA031551, BGIOSGA031552, BGIOSGA031555, BGIOSGA031556, BGIOSGA031558, BGIOSGA031559, BGIOSGA031562, BGIOSGA031564, BGIOSGA031569, BGIOSGA031575, BGIOSGA031576, BGIOSGA031577, BGIOSGA031579, BGIOSGA031581, BGIOSGA031585, BGIOSGA031589, BGIOSGA031590, BGIOSGA031591, BGIOSGA031592, BGIOSGA031593, BGIOSGA031594, BGIOSGA031596, BGIOSGA031603, BGIOSGA031604,
BGIOSGA031605, BGIOSGA031606, BGIOSGA031608, BGIOSGA031609, BGIOSGA031611, BGIOSGA031612, BGIOSGA031613, BGIOSGA031617, BGIOSGA031618, BGIOSGA031619, BGIOSGA031620, BGIOSGA031621, BGIOSGA031622, BGIOSGA031623, BGIOSGA031624, BGIOSGA031626, BGIOSGA031630, BGIOSGA031631, BGIOSGA031633, BGIOSGA031634, BGIOSGA031637, BGIOSGA031644, BGIOSGA031647, BGIOSGA031650, BGIOSGA031651,
BGIOSGA031655, BGIOSGA031656, BGIOSGA031657, BGIOSGA031659, BGIOSGA031660, BGIOSGA031661, BGIOSGA031662, BGIOSGA031663, BGIOSGA031664, BGIOSGA031667, BGIOSGA031669, BGIOSGA031670, BGIOSGA031671, BGIOSGA031674, BGIOSGA031677, BGIOSGA031678, BGIOSGA031679, BGIOSGA031680, BGIOSGA031683, BGIOSGA031684, BGIOSGA031687, BGIOSGA031689, BGIOSGA031690, BGIOSGA031691, BGIOSGA031692,
BGIOSGA031697, BGIOSGA031698, BGIOSGA031699, BGIOSGA031700, BGIOSGA031701, BGIOSGA031702, BGIOSGA031703, BGIOSGA031708, BGIOSGA031716, BGIOSGA031724, BGIOSGA031728, BGIOSGA031729, BGIOSGA031731, BGIOSGA031733, BGIOSGA031734, BGIOSGA031735, BGIOSGA031737, BGIOSGA031742, BGIOSGA031745, BGIOSGA031746, BGIOSGA031748, BGIOSGA031752, BGIOSGA031757, BGIOSGA031758, BGIOSGA031759,
BGIOSGA031766, BGIOSGA031767, BGIOSGA031769, BGIOSGA031770, BGIOSGA031772, BGIOSGA031776, BGIOSGA031777, BGIOSGA031779, BGIOSGA031780, BGIOSGA031781, BGIOSGA031782, BGIOSGA031792, BGIOSGA031799, BGIOSGA031811, BGIOSGA031816, BGIOSGA031820, BGIOSGA031828, BGIOSGA031829, BGIOSGA031833, BGIOSGA031834, BGIOSGA031836, BGIOSGA031837, BGIOSGA031840, BGIOSGA031841, BGIOSGA031846,
BGIOSGA031849, BGIOSGA031850, BGIOSGA031851, BGIOSGA031852, BGIOSGA031857, BGIOSGA031859, BGIOSGA031862, BGIOSGA031863, BGIOSGA031865, BGIOSGA031867, BGIOSGA031868, BGIOSGA031871, BGIOSGA031873, BGIOSGA031877, BGIOSGA031881, BGIOSGA031882, BGIOSGA031883, BGIOSGA031884, BGIOSGA031887, BGIOSGA031888, BGIOSGA031891, BGIOSGA031892, BGIOSGA031897, BGIOSGA031899, BGIOSGA031901,
BGIOSGA031904, BGIOSGA031905, BGIOSGA031906, BGIOSGA031910, BGIOSGA031913, BGIOSGA031915, BGIOSGA031916, BGIOSGA031926, BGIOSGA031927, BGIOSGA031928, BGIOSGA031929, BGIOSGA031934, BGIOSGA031935, BGIOSGA031938, BGIOSGA031939, BGIOSGA031940, BGIOSGA031942, BGIOSGA031943, BGIOSGA031944, BGIOSGA031945, BGIOSGA031956, BGIOSGA031959, BGIOSGA031960, BGIOSGA031961, BGIOSGA031962,
BGIOSGA031963, BGIOSGA031965, BGIOSGA031967, BGIOSGA031968, BGIOSGA031969, BGIOSGA031971, BGIOSGA031972, BGIOSGA031973, BGIOSGA031974, BGIOSGA031975, BGIOSGA031979, BGIOSGA031983, BGIOSGA031987, BGIOSGA031988, BGIOSGA031990, BGIOSGA031992, BGIOSGA031994, BGIOSGA031995, BGIOSGA031997, BGIOSGA031998, BGIOSGA031999, BGIOSGA032000, BGIOSGA032002, BGIOSGA032003, BGIOSGA032004,
BGIOSGA032011, BGIOSGA032012, BGIOSGA032013, BGIOSGA032014, BGIOSGA032021, BGIOSGA032028, BGIOSGA032029, BGIOSGA032030, BGIOSGA032032, BGIOSGA032036, BGIOSGA032037, BGIOSGA032042, BGIOSGA032043, BGIOSGA032046, BGIOSGA032048, BGIOSGA032049, BGIOSGA032052, BGIOSGA032060, BGIOSGA032062, BGIOSGA032063, BGIOSGA032065, BGIOSGA032066, BGIOSGA032074, BGIOSGA032076, BGIOSGA032083,
BGIOSGA032084, BGIOSGA032085, BGIOSGA032091, BGIOSGA032095, BGIOSGA032098, BGIOSGA032104, BGIOSGA032105, BGIOSGA032106, BGIOSGA032109, BGIOSGA032110, BGIOSGA032112, BGIOSGA032113, BGIOSGA032115, BGIOSGA032118, BGIOSGA032122, BGIOSGA032130, BGIOSGA032138, BGIOSGA032141, BGIOSGA032142, BGIOSGA032146, BGIOSGA032149, BGIOSGA032153, BGIOSGA032158, BGIOSGA032160, BGIOSGA032161,
BGIOSGA032164, BGIOSGA032165, BGIOSGA032169, BGIOSGA032179, BGIOSGA032183, BGIOSGA032185, BGIOSGA032194, BGIOSGA032204, BGIOSGA032205, BGIOSGA032207, BGIOSGA032211, BGIOSGA032212, BGIOSGA032219, BGIOSGA032220, BGIOSGA032226, BGIOSGA032228, BGIOSGA032231, BGIOSGA032237, BGIOSGA032241, BGIOSGA032243, BGIOSGA032247, BGIOSGA032251, BGIOSGA032252, BGIOSGA032254, BGIOSGA032256,
BGIOSGA032257, BGIOSGA032262, BGIOSGA032263, BGIOSGA032270, BGIOSGA032271, BGIOSGA032272, BGIOSGA032273, BGIOSGA032275, BGIOSGA032277, BGIOSGA032278, BGIOSGA032280, BGIOSGA032281, BGIOSGA032282, BGIOSGA032284, BGIOSGA032285, BGIOSGA032287, BGIOSGA032289, BGIOSGA032291, BGIOSGA032292, BGIOSGA032293, BGIOSGA032294, BGIOSGA032295, BGIOSGA032299, BGIOSGA032300, BGIOSGA032303,
BGIOSGA032304, BGIOSGA032305, BGIOSGA032313, BGIOSGA032317, BGIOSGA032319, BGIOSGA032321, BGIOSGA032329, BGIOSGA032330, BGIOSGA032331, BGIOSGA032340, BGIOSGA032341, BGIOSGA032354, BGIOSGA032359, BGIOSGA032360, BGIOSGA032370, BGIOSGA032371, BGIOSGA032373, BGIOSGA032377, BGIOSGA032378, BGIOSGA032380, BGIOSGA032381, BGIOSGA032385, BGIOSGA032386, BGIOSGA032387, BGIOSGA032389,
BGIOSGA032397, BGIOSGA032403, BGIOSGA032405, BGIOSGA032408, BGIOSGA032412, BGIOSGA032413, BGIOSGA032425, BGIOSGA032428, BGIOSGA032436, BGIOSGA032437, BGIOSGA032441, BGIOSGA032442, BGIOSGA032449, BGIOSGA032450, BGIOSGA032453, BGIOSGA032457, BGIOSGA032461, BGIOSGA032462, BGIOSGA032465, BGIOSGA032468, BGIOSGA032469, BGIOSGA032472, BGIOSGA032481, BGIOSGA032484, BGIOSGA032496,
BGIOSGA032497, BGIOSGA032498, BGIOSGA032499, BGIOSGA032501, BGIOSGA032502, BGIOSGA032507, BGIOSGA032511, BGIOSGA032512, BGIOSGA032513, BGIOSGA032515, BGIOSGA032517, BGIOSGA032518, BGIOSGA032522, BGIOSGA032526, BGIOSGA032529, BGIOSGA032530, BGIOSGA032534, BGIOSGA032535, BGIOSGA032536, BGIOSGA032539, BGIOSGA032540, BGIOSGA032541, BGIOSGA032543, BGIOSGA032546, BGIOSGA032547,
BGIOSGA032549, BGIOSGA032551, BGIOSGA032552, BGIOSGA032553, BGIOSGA032555, BGIOSGA032557, BGIOSGA032558, BGIOSGA032560, BGIOSGA032567, BGIOSGA032571, BGIOSGA032573, BGIOSGA032580, BGIOSGA032584, BGIOSGA032587, BGIOSGA032588, BGIOSGA032589, BGIOSGA032592, BGIOSGA032594, BGIOSGA032595, BGIOSGA032597, BGIOSGA032598, BGIOSGA032607, BGIOSGA032608, BGIOSGA032610, BGIOSGA032613,
BGIOSGA032614, BGIOSGA032615, BGIOSGA032616, BGIOSGA032620, BGIOSGA032621, BGIOSGA032624, BGIOSGA032626, BGIOSGA032629, BGIOSGA032635, BGIOSGA032638, BGIOSGA032642, BGIOSGA032643, BGIOSGA032649, BGIOSGA032656, BGIOSGA032657, BGIOSGA032661, BGIOSGA032665, BGIOSGA032666, BGIOSGA032668, BGIOSGA032670, BGIOSGA032672, BGIOSGA032674, BGIOSGA032676, BGIOSGA032679, BGIOSGA032682,
BGIOSGA032684, BGIOSGA032685, BGIOSGA032687, BGIOSGA032690, BGIOSGA032691, BGIOSGA032692, BGIOSGA032695, BGIOSGA032696, BGIOSGA032697, BGIOSGA032702, BGIOSGA032703, BGIOSGA032704, BGIOSGA032705, BGIOSGA032709, BGIOSGA032715, BGIOSGA032725, BGIOSGA032727, BGIOSGA032729, BGIOSGA032735, BGIOSGA032738, BGIOSGA032740, BGIOSGA032742, BGIOSGA032744, BGIOSGA032745, BGIOSGA032746,
BGIOSGA032750, BGIOSGA032759, BGIOSGA032760, BGIOSGA032762, BGIOSGA032767, BGIOSGA032773, BGIOSGA032778, BGIOSGA032782, BGIOSGA032789, BGIOSGA032790, BGIOSGA032792, BGIOSGA032795, BGIOSGA032797, BGIOSGA032802, BGIOSGA032808, BGIOSGA032809, BGIOSGA032810, BGIOSGA032811, BGIOSGA032813, BGIOSGA032814, BGIOSGA032815, BGIOSGA032816, BGIOSGA032817, BGIOSGA032820, BGIOSGA032822,
BGIOSGA032823, BGIOSGA032824, BGIOSGA032825, BGIOSGA032826, BGIOSGA032827, BGIOSGA032829, BGIOSGA032830, BGIOSGA032831, BGIOSGA032833, BGIOSGA032836, BGIOSGA032838, BGIOSGA032845, BGIOSGA032849, BGIOSGA032850, BGIOSGA032855, BGIOSGA032856, BGIOSGA032857, BGIOSGA032869, BGIOSGA032870, BGIOSGA032871, BGIOSGA032872, BGIOSGA032873, BGIOSGA032875, BGIOSGA032877, BGIOSGA032879,
BGIOSGA032880, BGIOSGA032882, BGIOSGA032883, BGIOSGA032884, BGIOSGA032885, BGIOSGA032888, BGIOSGA032889, BGIOSGA032890, BGIOSGA032893, BGIOSGA032895, BGIOSGA032897, BGIOSGA032899, BGIOSGA032900, BGIOSGA032902, BGIOSGA032904, BGIOSGA032906, BGIOSGA032907, BGIOSGA032908, BGIOSGA032910, BGIOSGA032912, BGIOSGA032925, BGIOSGA032930, BGIOSGA032931, BGIOSGA032934, BGIOSGA032935,
BGIOSGA032939, BGIOSGA032944, BGIOSGA032947, BGIOSGA032948, BGIOSGA032955, BGIOSGA032959, BGIOSGA032960, BGIOSGA032961, BGIOSGA032966, BGIOSGA032969, BGIOSGA032970, BGIOSGA032971, BGIOSGA032983, BGIOSGA032985, BGIOSGA032986, BGIOSGA032989, BGIOSGA032997, BGIOSGA032998, BGIOSGA032999, BGIOSGA033000, BGIOSGA033001, BGIOSGA033005, BGIOSGA033007, BGIOSGA033010, BGIOSGA033011,
BGIOSGA033014, BGIOSGA033017, BGIOSGA033018, BGIOSGA033025, BGIOSGA033026, BGIOSGA033027, BGIOSGA033029, BGIOSGA033031, BGIOSGA033032, BGIOSGA033033, BGIOSGA033034, BGIOSGA033036, BGIOSGA033040, BGIOSGA033043, BGIOSGA033044, BGIOSGA033046, BGIOSGA033047, BGIOSGA033048, BGIOSGA033055, BGIOSGA033058, BGIOSGA033062, BGIOSGA033070, BGIOSGA033071, BGIOSGA033073, BGIOSGA033074,
BGIOSGA033075, BGIOSGA033076, BGIOSGA033077, BGIOSGA033083, BGIOSGA033085, BGIOSGA033086, BGIOSGA033087, BGIOSGA033088, BGIOSGA033089, BGIOSGA033090, BGIOSGA033093, BGIOSGA033094, BGIOSGA033095, BGIOSGA033099, BGIOSGA033101, BGIOSGA033102, BGIOSGA033103, BGIOSGA033104, BGIOSGA033105, BGIOSGA033106, BGIOSGA033111, BGIOSGA033112, BGIOSGA033114, BGIOSGA033116, BGIOSGA033117,
BGIOSGA033118, BGIOSGA033121, BGIOSGA033123, BGIOSGA033127, BGIOSGA033128, BGIOSGA033133, BGIOSGA033137, BGIOSGA033141, BGIOSGA033143, BGIOSGA033144, BGIOSGA033146, BGIOSGA033149, BGIOSGA033156, BGIOSGA033157, BGIOSGA033158, BGIOSGA033162, BGIOSGA033163, BGIOSGA033165, BGIOSGA033168, BGIOSGA033171, BGIOSGA033174, BGIOSGA033178, BGIOSGA033179, BGIOSGA033181, BGIOSGA033182,
BGIOSGA033185, BGIOSGA033186, BGIOSGA033187, BGIOSGA033188, BGIOSGA033189, BGIOSGA033193, BGIOSGA033195, BGIOSGA033196, BGIOSGA033197, BGIOSGA033199, BGIOSGA033200, BGIOSGA033203, BGIOSGA033209, BGIOSGA033210, BGIOSGA033215, BGIOSGA033216, BGIOSGA033217, BGIOSGA033219, BGIOSGA033220, BGIOSGA033222, BGIOSGA033224, BGIOSGA033225, BGIOSGA033226, BGIOSGA033228, BGIOSGA033230,
BGIOSGA033232, BGIOSGA033233, BGIOSGA033235, BGIOSGA033237, BGIOSGA033239, BGIOSGA033240, BGIOSGA033241, BGIOSGA033247, BGIOSGA033248, BGIOSGA033249, BGIOSGA033250, BGIOSGA033251, BGIOSGA033252, BGIOSGA033255, BGIOSGA033256, BGIOSGA033257, BGIOSGA033258, BGIOSGA033261, BGIOSGA033265, BGIOSGA033266, BGIOSGA033267, BGIOSGA033270, BGIOSGA033271, BGIOSGA033273, BGIOSGA033274,
BGIOSGA033275, BGIOSGA033276, BGIOSGA033277, BGIOSGA033279, BGIOSGA033283, BGIOSGA033284, BGIOSGA033285, BGIOSGA033286, BGIOSGA033288, BGIOSGA033290, BGIOSGA033291, BGIOSGA033293, BGIOSGA033296, BGIOSGA033298, BGIOSGA033299, BGIOSGA033301, BGIOSGA033302, BGIOSGA033303, BGIOSGA033305, BGIOSGA033308, BGIOSGA033309, BGIOSGA033310, BGIOSGA033311, BGIOSGA033340, BGIOSGA033344,
BGIOSGA033345, BGIOSGA033346, BGIOSGA033348, BGIOSGA033350, BGIOSGA033352, BGIOSGA033353, BGIOSGA033354, BGIOSGA033355, BGIOSGA033356, BGIOSGA033357, BGIOSGA033358, BGIOSGA033360, BGIOSGA033362, BGIOSGA033363, BGIOSGA033365, BGIOSGA033370, BGIOSGA033372, BGIOSGA033374, BGIOSGA033377, BGIOSGA033386, BGIOSGA033387, BGIOSGA033388, BGIOSGA033389, BGIOSGA033391, BGIOSGA033394,
BGIOSGA033395, BGIOSGA033396, BGIOSGA033399, BGIOSGA033400, BGIOSGA033401, BGIOSGA033402, BGIOSGA033403, BGIOSGA033407, BGIOSGA033408, BGIOSGA033409, BGIOSGA033410, BGIOSGA033411, BGIOSGA033414, BGIOSGA033415, BGIOSGA033417, BGIOSGA033418, BGIOSGA033419, BGIOSGA033420, BGIOSGA033421, BGIOSGA033422, BGIOSGA033423, BGIOSGA033425, BGIOSGA033426, BGIOSGA033427, BGIOSGA033429,
BGIOSGA033431, BGIOSGA033432, BGIOSGA033434, BGIOSGA033436, BGIOSGA033437, BGIOSGA033438, BGIOSGA033440, BGIOSGA033445, BGIOSGA033447, BGIOSGA033448, BGIOSGA033449, BGIOSGA033450, BGIOSGA033451, BGIOSGA033452, BGIOSGA033453, BGIOSGA033454, BGIOSGA033455, BGIOSGA033456, BGIOSGA033457, BGIOSGA033460, BGIOSGA033464, BGIOSGA033465, BGIOSGA033466, BGIOSGA033467, BGIOSGA033468,
BGIOSGA033469, BGIOSGA033471, BGIOSGA033473, BGIOSGA033478, BGIOSGA033479, BGIOSGA033480, BGIOSGA033481, BGIOSGA033483, BGIOSGA033485, BGIOSGA033486, BGIOSGA033489, BGIOSGA033490, BGIOSGA033492, BGIOSGA033493, BGIOSGA033495, BGIOSGA033496, BGIOSGA033500, BGIOSGA033502, BGIOSGA033509, BGIOSGA033514, BGIOSGA033516, BGIOSGA033518, BGIOSGA033521, BGIOSGA033526, BGIOSGA033529,
BGIOSGA033535, BGIOSGA033554, BGIOSGA033560, BGIOSGA033561, BGIOSGA033563, BGIOSGA033568, BGIOSGA033571, BGIOSGA033572, BGIOSGA033573, BGIOSGA033578, BGIOSGA033579, BGIOSGA033586, BGIOSGA033587, BGIOSGA033588, BGIOSGA033600, BGIOSGA033602, BGIOSGA033603, BGIOSGA033608, BGIOSGA033609, BGIOSGA033612, BGIOSGA033614, BGIOSGA033615, BGIOSGA033616, BGIOSGA033626, BGIOSGA033627,
BGIOSGA033634, BGIOSGA033643, BGIOSGA033644, BGIOSGA033645, BGIOSGA033647, BGIOSGA033653, BGIOSGA033654, BGIOSGA033656, BGIOSGA033661, BGIOSGA033662, BGIOSGA033663, BGIOSGA033668, BGIOSGA033671, BGIOSGA033673, BGIOSGA033679, BGIOSGA033680, BGIOSGA033682, BGIOSGA033686, BGIOSGA033688, BGIOSGA033699, BGIOSGA033701, BGIOSGA033703, BGIOSGA033704, BGIOSGA033705, BGIOSGA033706,
BGIOSGA033707, BGIOSGA033710, BGIOSGA033711, BGIOSGA033712, BGIOSGA033713, BGIOSGA033719, BGIOSGA033721, BGIOSGA033723, BGIOSGA033729, BGIOSGA033730, BGIOSGA033732, BGIOSGA033733, BGIOSGA033734, BGIOSGA033738, BGIOSGA033740, BGIOSGA033741, BGIOSGA033743, BGIOSGA033746, BGIOSGA033747, BGIOSGA033749, BGIOSGA033750, BGIOSGA033751, BGIOSGA033755, BGIOSGA033759, BGIOSGA033763,
BGIOSGA033765, BGIOSGA033767, BGIOSGA033768, BGIOSGA033769, BGIOSGA033770, BGIOSGA033771, BGIOSGA033772, BGIOSGA033775, BGIOSGA033786, BGIOSGA033788, BGIOSGA033796, BGIOSGA033798, BGIOSGA033800, BGIOSGA033801, BGIOSGA033802, BGIOSGA033805, BGIOSGA033806, BGIOSGA033811, BGIOSGA033814, BGIOSGA033818, BGIOSGA033819, BGIOSGA033820, BGIOSGA033821, BGIOSGA033822, BGIOSGA033824,
BGIOSGA033825, BGIOSGA033826, BGIOSGA033827, BGIOSGA033828, BGIOSGA033829, BGIOSGA033832, BGIOSGA033833, BGIOSGA033834, BGIOSGA033835, BGIOSGA033837, BGIOSGA033838, BGIOSGA033840, BGIOSGA033842, BGIOSGA033843, BGIOSGA033847, BGIOSGA033848, BGIOSGA033851, BGIOSGA033852, BGIOSGA033853, BGIOSGA033857, BGIOSGA033858, BGIOSGA033861, BGIOSGA033864, BGIOSGA033867, BGIOSGA033870,
BGIOSGA033872, BGIOSGA033874, BGIOSGA033875, BGIOSGA033877, BGIOSGA033878, BGIOSGA033882, BGIOSGA033883, BGIOSGA033884, BGIOSGA033885, BGIOSGA033888, BGIOSGA033891, BGIOSGA033892, BGIOSGA033893, BGIOSGA033896, BGIOSGA033898, BGIOSGA033901, BGIOSGA033903, BGIOSGA033915, BGIOSGA033916, BGIOSGA033926, BGIOSGA033928, BGIOSGA033933, BGIOSGA033934, BGIOSGA033935, BGIOSGA033936,
BGIOSGA033937, BGIOSGA033942, BGIOSGA033943, BGIOSGA033955, BGIOSGA033957, BGIOSGA033959, BGIOSGA033962, BGIOSGA033976, BGIOSGA033977, BGIOSGA033978, BGIOSGA033979, BGIOSGA033980, BGIOSGA033981, BGIOSGA033982, BGIOSGA033987, BGIOSGA033988, BGIOSGA033990, BGIOSGA033992, BGIOSGA033994, BGIOSGA033995, BGIOSGA034002, BGIOSGA034006, BGIOSGA034016, BGIOSGA034017, BGIOSGA034022,
BGIOSGA034024, BGIOSGA034025, BGIOSGA034031, BGIOSGA034035, BGIOSGA034039, BGIOSGA034042, BGIOSGA034043, BGIOSGA034044, BGIOSGA034046, BGIOSGA034047, BGIOSGA034048, BGIOSGA034049, BGIOSGA034051, BGIOSGA034053, BGIOSGA034056, BGIOSGA034065, BGIOSGA034068, BGIOSGA034069, BGIOSGA034071, BGIOSGA034075, BGIOSGA034081, BGIOSGA034082, BGIOSGA034084, BGIOSGA034087, BGIOSGA034092,
BGIOSGA034093, BGIOSGA034099, BGIOSGA034107, BGIOSGA034108, BGIOSGA034112, BGIOSGA034113, BGIOSGA034114, BGIOSGA034131, BGIOSGA034135, BGIOSGA034142, BGIOSGA034143, BGIOSGA034146, BGIOSGA034164, BGIOSGA034165, BGIOSGA034171, BGIOSGA034174, BGIOSGA034177, BGIOSGA034178, BGIOSGA034179, BGIOSGA034180, BGIOSGA034181, BGIOSGA034189, BGIOSGA034192, BGIOSGA034193, BGIOSGA034195,
BGIOSGA034197, BGIOSGA034201, BGIOSGA034204, BGIOSGA034205, BGIOSGA034214, BGIOSGA034216, BGIOSGA034217, BGIOSGA034220, BGIOSGA034222, BGIOSGA034226, BGIOSGA034227, BGIOSGA034229, BGIOSGA034231, BGIOSGA034232, BGIOSGA034234, BGIOSGA034235, BGIOSGA034237, BGIOSGA034240, BGIOSGA034241, BGIOSGA034246, BGIOSGA034250, BGIOSGA034255, BGIOSGA034260, BGIOSGA034265, BGIOSGA034266
